Carbohydrate-active enzymes of one genome, by CAZy family (locus or protein name [GenBank protein]).
Glycoside Hydrolases (GH) in 20 proteins; GlycosylTransferases (GT) in 33 proteins; Carbohydrate Esterases (CE) in 3 proteins; Carbohydrate-Binding Modules (CBM) in 2 proteins

GH3
  CJJ12_10465 [ASU66236.1]
GH23
  CJJ12_06290 [ASU65530.1]
  CJJ12_09290 [ASU66027.1]
  CJJ12_02310 [ASU64858.1]
  CJJ12_02665 [ASU64917.1]
GH26
  CJJ12_13870 [ASU67564.1]
GH73
  CJJ12_07250 [ASU65685.1]
GH102
  CJJ12_05395 [ASU65374.1]
GH103
  CJJ12_04155 [ASU65163.1]
  CJJ12_16070 [ASU67602.1]
  CJJ12_02335 [ASU64862.1]
  CJJ12_06110 [ASU65499.1]
GH108
  CJJ12_10345 [ASU66214.1]
  CJJ12_00035 [ASU64477.1]
GH140
  CJJ12_14410 [ASU67074.1]
GHnc
  CJJ12_16075 [ASU67358.1]
  CJJ12_01155 [ASU64660.1]
  CJJ12_16750 [ASU67478.1]
GT2
  CJJ12_14450 [ASU67082.1]
  CJJ12_10895 [ASU66307.1]
  CJJ12_14435 [ASU67079.1]
  CJJ12_15900 [ASU67330.1]
  CJJ12_15765 [ASU67305.1]
  CJJ12_07620 [ASU65747.1]
GT4
  CJJ12_09970 (fragment) [ASU66146.1]
  CJJ12_14425 (fragment) [ASU67077.1]
  CJJ12_00025 [ASU64475.1]
  CJJ12_02615 [ASU64910.1]
  CJJ12_14480 [ASU67088.1]
  CJJ12_08745 [ASU66478.1]
  CJJ12_14420 (fragment) [ASU67076.1]
  CJJ12_14475 [ASU67087.1]
  CJJ12_14485 [ASU67089.1]
  CJJ12_08795 [ASU66480.1]
GT19
  CJJ12_00905 [ASU64617.1]
GT25
  CJJ12_07740 [ASU65769.1]
  CJJ12_03115 [ASU64993.1]
GT25+GT121
  CJJ12_09170 [ASU66006.1]
GT26
  CJJ12_15910 [ASU67332.1]
GT28
  CJJ12_02250 (MurG) [ASU64847.1]
GT30
  CJJ12_15380 [ASU67241.1]
GT32
  CJJ12_00725 [ASU64584.1]
GT51
  CJJ12_10655 [ASU66269.1]
  CJJ12_06545 [ASU65570.1]
  CJJ12_09015 [ASU65979.1]
  CJJ12_03925 [ASU65127.1]
GT84+GH189+GH94
  CJJ12_06515 [ASU65565.1]
GT119
  CJJ12_02255 (FtsW) [ASU64848.1]
GTnc
  CJJ12_08060 [ASU65823.1]
  CJJ12_00020 [ASU64474.1]
CE4
  CJJ12_07870 [ASU65790.1]
CE9
  CJJ12_12040 (NagA) [ASU66696.1]
CE11
  CJJ12_02215 [ASU64840.1]
CBM50
  CJJ12_10515 [ASU66245.1]
  CJJ12_08305 [ASU65867.1]

Together, these records describe Brucella melitensis BY38.